MapMan bin: RNA biosynthesis > DNA-dependent RNA polymerase complexes > RNA polymerase V complex > subunit NRPE9
Species: Oryza sativa Japonica Group
Database: MapMan bin assignment (MapMan store resource 541)
Identifier: 15.1.5.7
Parent bin: RNA biosynthesis > DNA-dependent RNA polymerase complexes > RNA polymerase V complex

Genes assigned to this bin (3):
- LOC4331295 (DNA-directed RNA polymerases II, IV and V subunit 9B)
- LOC4352511 (DNA-directed RNA polymerases II, IV and V subunit 9B)
- LOC4343902 (DNA-directed RNA polymerases II, IV and V subunit 9A)
